Regulon: ORA47 targets
Species: Arabidopsis thaliana
Database: PlantRegMap
Transcription factor gene: AT1G74930
Family: ERF
Product: Integrase-type DNA-binding superfamily protein
Method: promoter scan with the factor's binding motif, no further support

Genes with the motif in their promoter (336):
AAE2, ABCC9, ACAT2, APC1, ARC5, ARCK1, ARI10, AT1G01970, AT1G02620, AT1G05120, AT1G06630, AT1G07590, AT1G08530, AT1G15830, AT1G16025, AT1G19160, AT1G19310, AT1G20270, AT1G21560, AT1G21680, AT1G23830, AT1G26921, AT1G29270, AT1G29355, AT1G31335,
AT1G32290, AT1G33790, AT1G34095, AT1G35550, AT1G35610, AT1G35625, AT1G36070, AT1G36095, AT1G36675, AT1G40104, AT1G44080, AT1G45165, AT1G53540, AT1G55090, AT1G55160, AT1G58060, AT1G62975, AT1G63540, AT1G63630, AT1G64100, AT1G65210, AT1G66610, AT1G67130, AT1G67180, AT1G70970,
AT1G71528, AT1G73602, AT1G75290, AT1G76460, AT1G77880, AT1G80745, AT2G01720, AT2G01790, AT2G02061, AT2G02640, AT2G03020, AT2G05830, AT2G05995, AT2G07692, AT2G07738, AT2G07795, AT2G09388, AT2G11462, AT2G12461, AT2G13422, AT2G13440, AT2G14000, AT2G14910, AT2G15830, AT2G16019,
AT2G16020, AT2G17340, AT2G17670, AT2G20805, AT2G21090, AT2G22340, AT2G22960, AT2G23960, AT2G24592, AT2G25760, AT2G25964, AT2G26200, AT2G27480, AT2G27720, AT2G29263, AT2G29520, AT2G30830, AT2G31410, AT2G31945, AT2G33000, AT2G34250, AT2G34357, AT2G34930, AT2G37980, AT2G40560,
AT2G42560, AT2G44175, AT2G44700, AT2G45040, AT2G45403, AT2G45930, AT3G02370, AT3G02460, AT3G07820, AT3G08740, AT3G09040, AT3G09050, AT3G09620, AT3G10060, AT3G11165, AT3G11591, AT3G11930, AT3G12502, AT3G13175, AT3G16117, AT3G16120, AT3G16610, AT3G18120, AT3G19300, AT3G19970,
AT3G20430, AT3G22180, AT3G26240, AT3G28321, AT3G28918, AT3G29000, AT3G29034, AT3G29800, AT3G32896, AT3G36659, AT3G43291, AT3G44091, AT3G44620, AT3G44755, AT3G50400, AT3G53600, AT3G55140, AT3G56730, AT3G57060, AT3G57062, AT3G58270, AT3G59640, AT3G61360, AT3G61370, AT3G61389,
AT3G61390, AT3G62450, AT3G63003, AT3G63006, AT4G01023, AT4G01310, AT4G03175, AT4G03180, AT4G04221, AT4G04223, AT4G05470, AT4G06688, AT4G06701, AT4G08263, AT4G09587, AT4G10270, AT4G10550, AT4G11340, AT4G11440, AT4G11911, AT4G12005, AT4G12540, AT4G14120, AT4G14730, AT4G18650,
AT4G21950, AT4G22120, AT4G22758, AT4G24440, AT4G27560, AT4G27640, AT4G27740, AT4G28706, AT4G30600, AT4G31110, AT4G31250, AT4G36808, AT4G37090, AT4G38545, AT4G38550, AT4G38940, AT4G39580, AT5G01070, AT5G01280, AT5G02220, AT5G03430, AT5G05570, AT5G07760, AT5G12240, AT5G13560,
AT5G15581, AT5G16990, AT5G18760, AT5G18770, AT5G19440, AT5G19800, AT5G19810, AT5G20060, AT5G23850, AT5G24155, AT5G26830, AT5G28642, AT5G28830, AT5G30341, AT5G30495, AT5G35830, AT5G37440, AT5G37750, AT5G38130, AT5G39630, AT5G39640, AT5G42090, AT5G42635, AT5G47340, AT5G47350,
AT5G47430, AT5G47435, AT5G47660, AT5G48655, AT5G48760, AT5G52130, AT5G52410, AT5G52580, AT5G52882, AT5G52970, AT5G54210, AT5G54531, AT5G55860, AT5G57070, AT5G58210, AT5G63200, AT5G63350, AT5G63370, AT5G63460, AT5G63820, AT5G64270, AT5G67090, ATCG00410, ATG6, AtIPCS3,
ATMG01300, ATP-PRT1, ATS, ATSTE24, B120, BBX8, BCAT4, BLH1, CBL10, CCB4, ChlAKR, CHX3, COP9, CP31B, CPSF73-II, CYP96A9, DHAR1, EDA10, EMB2247, FAD7, FAH2, FHY3, FOLT1, FZF, GA20OX3,
GAMMA CA1, GAPC1, GID1B, GR-RBP6, GSTU1, GSTU4, GSTU5, HCF136, HDA9, HIS1-3, HPR3, ILL5, KIWI, LAC16, LEA, MAMI, MED9, MEE50, MEF21, Mik, MLO3, MSH5, MT1A, NAC023, NAR1,
NBP35, NBR1, NDB4, NF-YB11, NHL1, NIR1, OMR1, OPR2, PBD1, PDIL1-5, PLPB, PP2-A4, PP2-B15, PPK1, PRP1, RAP2.11, RD21B, SAF1, SBT3.5, SIR, SOS1, SP1L5, SQE6, SQP1, SR30,
SUMO3, SWEET9, SWP, TET12, TPI, TSF, UBP20, UBQ7, UPL2, VPS20.2, VSR5
